Phenylalanine metabolism - Bergeyella porcorum
KEGG pathway bpor00360
Organism: Bergeyella porcorum (Prokaryotes > Bacteria > Bacteroidota > Bergeyella)
Genes are placed on KEGG's reference pathway by orthology. The organism may not use every step.
Class: Metabolism > Amino acid metabolism

[Reactions]
Phenylacetyl-CoA => 2-(1,2-Epoxy-1,2-dihydrophenyl)acetyl-CoA. Phenylacetyl-CoA + Oxygen + NADPH + H+ <=> 2-(1,2-Epoxy-1,2-dihydrophenyl)acetyl-CoA + H2O + NADP+ (R09838, EC 1.14.13.149). Catalysed by ring-1,2-phenylacetyl-CoA epoxidase subunit PaaE: paaE (BPO_0201).
2-(1,2-Epoxy-1,2-dihydrophenyl)acetyl-CoA <=> 2-Oxepin-2(3H)-ylideneacetyl-CoA (R09837, EC 5.3.3.18). Catalysed by 2-(1,2-epoxy-1,2-dihydrophenyl)acetyl-CoA isomerase: paaG (BPO_0877).
3-Oxo-5,6-dehydrosuberyl-CoA => 5-Carboxy-2-pentenoyl-CoA. 3-Oxo-5,6-dehydrosuberyl-CoA + CoA <=> 5-Carboxy-2-pentenoyl-CoA + Acetyl-CoA (R09839, EC 2.3.1.223). Catalysed by 2-(1,2-epoxy-1,2-dihydrophenyl)acetyl-CoA isomerase: paaG.
(3S)-3-Hydroxyadipyl-CoA => 3-Oxoadipyl-CoA. (3S)-3-Hydroxyadipyl-CoA + NAD+ <=> 3-Oxoadipyl-CoA + NADH + H+ (R06941, EC 1.1.1.157). Catalysed by 3-hydroxybutyryl-CoA dehydrogenase: BPO_2294.
Phenylpyruvate <=> L-Phenylalanine. L-Phenylalanine + 2-Oxoglutarate <=> Phenylpyruvate + L-Glutamate (R00694, EC 2.6.1.1). Catalysed by aspartate aminotransferase: aspB (BPO_2028), aspB (BPO_0220), aspB (BPO_0399).
L-Phenylalanine => 2-Phenylacetamide. L-Phenylalanine + Oxygen <=> 2-Phenylacetamide + CO2 (R00698, EC 1.11.1.21). Catalysed by catalase-peroxidase: katG (BPO_2365).
